# Protein homeostasis > protein quality control > ribosome-associated chaperone activities > NAC chaperone heterodimer > subunit beta

Organism: Ananas comosus
Source: MapMan bin assignment (PLAZA 5.0)

Genes assigned to this bin (3):
- Aco004666
- Aco007712
- LOC109720173 (nascent polypeptide-associated complex subunit beta-like)

Identifier: 19.1.2.1.2
Parent bin: Protein homeostasis > protein quality control > ribosome-associated chaperone activities > NAC chaperone heterodimer
